Pathway: Folate transport and metabolism - Paraburkholderia sp. SOS3
KEGG pathway para04981
Organism: Paraburkholderia sp. SOS3 (Prokaryotes > Bacteria > Betaproteobacteria > Paraburkholderia)
Genes are placed on KEGG's reference pathway by orthology. The organism may not use every step.
Only part of this genome's gene assignments is listed here.
Class: Organismal Systems > Digestive system

Genes:
  BTO02_15515: diacylglycerol kinase [K00287; EC 1.5.1.3]
  BTO02_02170: methionine synthase [K00548; EC 2.1.1.13]
  BTO02_02175: 5-methyltetrahydrofolate--homocysteine methyltransferase [K00548; EC 2.1.1.13]
  BTO02_15465: thymidylate synthase [K00560; EC 2.1.1.45]
  glyA (BTO02_17090): serine hydroxymethyltransferase [K00600; EC 2.1.2.1]
  BTO02_19685: 5-formyltetrahydrofolate cyclo-ligase [K01934; EC 6.3.3.2]
